NAD(+) biosynthesis in Calocera cornea HHB12733

Class: Cofactor biosynthesis. Proteins placed by automatic annotation (unreviewed entries).

Sub-pathway: nicotinate D-ribonucleotide from nicotinate
Step 1 of 1: nicotinate phosphoribosyltransferase (EC 6.3.4.21). Genes: CALCODRAFT_433417 (A0A165GCR8)
  5-phospho-alpha-D-ribose 1-diphosphate + nicotinate + ATP + H2O = nicotinate beta-D-ribonucleotide + ADP + phosphate + diphosphate [RHEA:36163]

Sub-pathway: quinolinate from L-kynurenine
Step 1 of 3: kynurenine 3-monooxygenase (EC 1.14.13.9). Genes: BNA4 (CALCODRAFT_522998, A0A165IDJ0)
  L-kynurenine + NADPH + O2 + H(+) = 3-hydroxy-L-kynurenine + NADP(+) + H2O [RHEA:20545]
Step 2 of 3: kynureninase (EC 3.7.1.3). Genes: BNA5 (CALCODRAFT_492477, A0A165IDK1)
  3-hydroxy-L-kynurenine + H2O = 3-hydroxyanthranilate + L-alanine + H(+) [RHEA:25143]
  L-kynurenine + H2O = anthranilate + L-alanine + H(+) [RHEA:16813]
Step 3 of 3: 3-hydroxyanthranilate 3,4-dioxygenase (EC 1.13.11.6). Genes: BNA1 (CALCODRAFT_524698, A0A165EI66)
  3-hydroxyanthranilate + O2 = (2Z,4Z)-2-amino-3-carboxymuconate 6-semialdehyde [RHEA:17953]

Sub-pathway: nicotinate D-ribonucleotide from quinolinate
Step 1 of 1: nicotinate-nucleotide diphosphorylase (carboxylating) (EC 2.4.2.19). Genes: CALCODRAFT_443569 (A0A165CNG8)
  nicotinate beta-D-ribonucleotide + CO2 + diphosphate = quinolinate + 5-phospho-alpha-D-ribose 1-diphosphate + 2 H(+) [RHEA:12733]

Sub-pathway: deamido-NAD(+) from nicotinate D-ribonucleotide
Step 1 of 1: nicotinate-nucleotide adenylyltransferase (EC 2.7.7.18); nicotinamide-nucleotide adenylyltransferase (EC 2.7.7.1). Genes: CALCODRAFT_433764 (A0A165G8B9)
  nicotinate beta-D-ribonucleotide + ATP + H(+) = deamido-NAD(+) + diphosphate [RHEA:22860]
  beta-nicotinamide D-ribonucleotide + ATP + H(+) = diphosphate + NAD(+) [RHEA:21360]

Sub-pathway: NAD(+) from deamido-NAD(+) (L-Gln route)
Step 1 of 1: NAD(+) synthase (glutamine-hydrolyzing) (EC 6.3.5.1). Genes: CALCODRAFT_481505 (A0A165HKY0)
  deamido-NAD(+) + L-glutamine + ATP + H2O = L-glutamate + AMP + diphosphate + NAD(+) + H(+) [RHEA:24384]
